Tetrahydrofolate interconversion in Atta cephalotes

Class: One-carbon metabolism. Proteins placed by automatic annotation (unreviewed entries).

Member: glycine hydroxymethyltransferase (EC 2.1.2.1). Genes: 105627449 (A0A158P2W4)
  (6R)-5,10-methylene-5,6,7,8-tetrahydrofolate + glycine + H2O = (6S)-5,6,7,8-tetrahydrofolate + L-serine [RHEA:15481]
Member: methylenetetrahydrofolate dehydrogenase (NADP(+)) (EC 1.5.1.5); methenyltetrahydrofolate cyclohydrolase (EC 3.5.4.9); formate--tetrahydrofolate ligase (EC 6.3.4.3). Genes: 105622571 (A0A158NPC0)
  (6R)-5,10-methylene-5,6,7,8-tetrahydrofolate + NADP(+) = (6R)-5,10-methenyltetrahydrofolate + NADPH [RHEA:22812]
  (6R)-5,10-methenyltetrahydrofolate + H2O = (6R)-10-formyltetrahydrofolate + H(+) [RHEA:23700]
  (6S)-5,6,7,8-tetrahydrofolate + formate + ATP = (6R)-10-formyltetrahydrofolate + ADP + phosphate [RHEA:20221]
Other members. Genes: 105621269 (A0A158NKS1)
